# Thiamine metabolism - Mycobacterium branderi
KEGG pathway mbrd00730
Organism: Mycobacterium branderi (Prokaryotes > Bacteria > Actinomycetota > Mycobacterium)
The steps and any description are KEGG's general ones. This genome's genes are matched to them by orthology.
Class: Metabolism > Metabolism of cofactors and vitamins

[Thiamine biosynthesis, prokaryotes, AIR (+ DXP/glycine) => TMP/TPP (module M00895, partly present)]
1. Sulfur-carrier protein => Adenylyl-[sulfur-carrier protein]. Reaction R07459. No gene is listed for this step.
2. Adenylyl-[sulfur-carrier protein] => Thiocarboxy-[sulfur-carrier protein]. [Enzyme]-S-sulfanylcysteine + Adenylyl-[sulfur-carrier protein] + Reduced acceptor <=> AMP + Thiocarboxy-[sulfur-carrier protein] + [Enzyme]-cysteine + Acceptor (R07461, EC 2.8.1.4). Catalysed by tRNA uracil 4-sulfurtransferase: thiI (MBRA_01600).
3. New starting compound: Glycine => Iminoglycine. Glycine + Oxygen <=> Iminoglycine + Hydrogen peroxide (R07463, EC 1.4.3.19). Catalysed by glycine oxidase: thiO (MBRA_10620).
4. 1-Deoxy-D-xylulose 5-phosphate + Iminoglycine + Thiocarboxy-[sulfur-carrier protein] => 2-[(2R,5Z)-2-Carboxy-4-methylthiazol-5(2H)-ylidene]ethyl phosphate. 1-Deoxy-D-xylulose 5-phosphate + Iminoglycine + Thiocarboxy-[sulfur-carrier protein] <=> 2-[(2R,5Z)-2-Carboxy-4-methylthiazol-5(2H)-ylidene]ethyl phosphate + Sulfur-carrier protein + 2 H2O (R10247, EC 2.8.1.10). Catalysed by thiazole synthase: thiG (MBRA_10600).
5. 2-[(2R,5Z)-2-Carboxy-4-methylthiazol-5(2H)-ylidene]ethyl phosphate => 2-(2-Carboxy-4-methylthiazol-5-yl)ethyl phosphate. Reaction R09977. No gene is listed for this step.
6. New starting compound: Aminoimidazole ribotide => 4-Amino-2-methyl-5-(phosphooxymethyl)pyrimidine. Aminoimidazole ribotide + S-Adenosyl-L-methionine <=> 4-Amino-2-methyl-5-(phosphooxymethyl)pyrimidine + 5'-Deoxyadenosine + L-Methionine + Formate + CO (R03472, EC 4.1.99.17). Catalysed by phosphomethylpyrimidine synthase: thiC (MBRA_10300).
7. 4-Amino-2-methyl-5-(phosphooxymethyl)pyrimidine => 4-Amino-5-hydroxymethyl-2-methylpyrimidine diphosphate. ATP + 4-Amino-2-methyl-5-(phosphooxymethyl)pyrimidine <=> ADP + 4-Amino-5-hydroxymethyl-2-methylpyrimidine diphosphate (R04509, EC 2.7.4.7). Catalysed by hydroxymethylpyrimidine/phosphomethylpyrimidine kinase: thiD (MBRA_10310).
8. 4-Amino-5-hydroxymethyl-2-methylpyrimidine diphosphate + 2-(2-Carboxy-4-methylthiazol-5-yl)ethyl phosphate => Thiamin monophosphate. 4-Amino-5-hydroxymethyl-2-methylpyrimidine diphosphate + 2-(2-Carboxy-4-methylthiazol-5-yl)ethyl phosphate <=> Thiamin monophosphate + Diphosphate + CO2 (R10712, EC 2.5.1.3). Catalysed by thiamine-phosphate pyrophosphorylase: thiE (MBRA_10630).
9. Thiamin monophosphate => Thiamin diphosphate. ATP + Thiamin monophosphate <=> ADP + Thiamin diphosphate (R00617, EC 2.7.4.16). Catalysed by thiamine-monophosphate kinase: thiL (MBRA_48290).

[Thiamine salvage pathway, HMP/HET => TMP (module M00899, partly present)]
1. 5-(2-Hydroxyethyl)-4-methylthiazole => 4-Methyl-5-(2-phosphooxyethyl)thiazole. Reaction R04448. No gene is listed for this step.
2. New starting compound: 4-Amino-5-hydroxymethyl-2-methylpyrimidine => 4-Amino-2-methyl-5-(phosphooxymethyl)pyrimidine. ATP + 4-Amino-5-hydroxymethyl-2-methylpyrimidine <=> ADP + 4-Amino-2-methyl-5-(phosphooxymethyl)pyrimidine (R03471, EC 2.7.1.49). Catalysed by hydroxymethylpyrimidine/phosphomethylpyrimidine kinase: thiD.
3. 4-Amino-2-methyl-5-(phosphooxymethyl)pyrimidine => 4-Amino-5-hydroxymethyl-2-methylpyrimidine diphosphate. Reaction R04509 (thiD), as in step 7 of module M00895.
4. 4-Amino-5-hydroxymethyl-2-methylpyrimidine diphosphate + 4-Methyl-5-(2-phosphooxyethyl)thiazole => Thiamin monophosphate. 4-Amino-5-hydroxymethyl-2-methylpyrimidine diphosphate + 4-Methyl-5-(2-phosphooxyethyl)thiazole <=> Diphosphate + Thiamin monophosphate (R03223, EC 2.5.1.3). Catalysed by thiamine-phosphate pyrophosphorylase: thiE.

[Further reactions]
- Thiamin monophosphate => Thiamine. Thiamin monophosphate + H2O <=> Thiamine + Orthophosphate (R02135, EC 3.1.3.100). Catalysed by ribosome biogenesis GTPase / thiamine phosphate phosphatase: MBRA_03160.
- Thiamin diphosphate => Thiamin monophosphate. Thiamin diphosphate + H2O <=> Thiamin monophosphate + Orthophosphate (R00615, EC 3.6.1.-). Catalysed by ribosome biogenesis GTPase / thiamine phosphate phosphatase: MBRA_03160.
- Thiamin diphosphate => Thiamin triphosphate. Thiamin diphosphate + ADP <=> Thiamin triphosphate + AMP (R11319, EC 2.7.4.3). Catalysed by adenylate kinase: adk (MBRA_05960).
- Thiamine => 4-Amino-5-hydroxymethyl-2-methylpyrimidine + 5-(2-Hydroxyethyl)-4-methylthiazole. Thiamine + H2O <=> 4-Amino-5-hydroxymethyl-2-methylpyrimidine + 5-(2-Hydroxyethyl)-4-methylthiazole + H+ (R02133, EC 3.5.99.2). Catalysed by thiaminase (transcriptional activator TenA): MBRA_38110.
- 4-Amino-5-aminomethyl-2-methylpyrimidine => 4-Amino-5-hydroxymethyl-2-methylpyrimidine. 4-Amino-5-aminomethyl-2-methylpyrimidine + H2O <=> 4-Amino-5-hydroxymethyl-2-methylpyrimidine + Ammonia (R09993, EC 3.5.99.2). Catalysed by thiaminase (transcriptional activator TenA): MBRA_38110.
- D-Glyceraldehyde 3-phosphate + Pyruvate => 1-Deoxy-D-xylulose 5-phosphate. Pyruvate + D-Glyceraldehyde 3-phosphate <=> 1-Deoxy-D-xylulose 5-phosphate + CO2 (R05636, EC 2.2.1.7). Catalysed by 1-deoxy-D-xylulose-5-phosphate synthase: dxs (MBRA_45050).
- [Enzyme]-cysteine + L-Cysteine => [Enzyme]-S-sulfanylcysteine. [Enzyme]-cysteine + L-Cysteine <=> [Enzyme]-S-sulfanylcysteine + L-Alanine (R07460, EC 2.8.1.7). Catalysed by cysteine desulfurase: iscS (MBRA_48840).
